Clusters of the STRING functional association network
Organism: Corynebacterium glutamicum

Mixed, incl. TTHA1013/TTHA0281-like, and Xanthine/uracil permease: Cgl1938 (Hypothetical protein predicted by Glimmer/Critica); uraA (PUTATIVE URACYL PERMEASE); Cgl1941 (Conserved hypothetical protein); Cgl1942 (Putative secreted or membrane protein); Cgl2494 (Hypothetical protein predicted by Glimmer/Critica)
Mixed, incl. Aminoacyltransferase activity, and 50S ribosomal protein L30e-like: Cgl0821 (Secreted protein); Cgl0822 (GLUTAMINE CYCLOTRANSFERASE PRECURSOR); Cgl0823 (Hypothetical protein); Cgl0824 (Xanthine/uracil permeases family); Cgl0825 (23S RIBOSOMAL RNA METHYLTRANSFERASE)
Mixed, incl. Clp protease, and Extracellular region: Cgl1339 (Hypothetical protein predicted by Glimmer/Critica); Cgl1340 (Hypothetical protein predicted by Glimmer/Critica); Cgl1823 (Conserved hypothetical protein); Cgl1824 (Putative secreted protein); cg2045 (Hypothetical protein predicted by Glimmer/Critica); Cgl1825 (Hypothetical protein predicted by Glimmer/Critica)
Mixed, incl. SGNH domain, and Excalibur calcium-binding domain: Cgl0358 (Conserved MEMBRANE PROTEIN); Cgl0359 (PROBABLE LIPOPOLYSACCHARIDE MODIFICATION ACYLTRANS); Cgl0956 (Putative secreted protein); tnp3a(ISCg3a) (Transposase); Cgl0958 (Hypothetical protein predicted by Glimmer/Critica); Cgl0960 (Hypothetical protein predicted by Glimmer/Critica); Cgl1265 (Extracellular deoxyribonuclease)
Mostly uncharacterized, incl. Flavoprotein, and IrrE N-terminal-like domain: Cgl0697 (Conserved hypothetical protein); Cgl0698 (TRANSCRIPTIONAL REGULATOR, MERR FAMILY); Cgl0699 (Hypothetical protein); Cgl1687 (ABC-type multidrug transport system, ATPase component); Cgl1688 (Putative membrane protein); Cgl1690 (Hypothetical protein predicted by Glimmer/Critica); cg1906 (Hypothetical protein predicted by Glimmer/Critica); Cgl1692 (Putative phosphopantothenoylcysteine synthetase/decarboxylase); Cgl1693 (Hypothetical protein predicted by Glimmer/Critica); Cgl1694 (Hypothetical protein predicted by Glimmer/Critica); cg2029 (Hypothetical protein predicted by Glimmer); Cgl1810 (Hypothetical protein predicted by Glimmer); Cgl1811 (Conserved hypothetical protein); Cgl1813 (Putative secreted protein)
Mixed, incl. Flavoprotein, and Protein kinase-like domain superfamily: Cgl1687 (ABC-type multidrug transport system, ATPase component); Cgl1688 (Putative membrane protein); Cgl1690 (Hypothetical protein predicted by Glimmer/Critica); cg1906 (Hypothetical protein predicted by Glimmer/Critica); Cgl1692 (Putative phosphopantothenoylcysteine synthetase/decarboxylase); Cgl1693 (Hypothetical protein predicted by Glimmer/Critica)
Mixed, incl. DDE domain, and Virulence factor BrkB: cg1085 (Hypothetical protein predicted by Glimmer/Critica); Cgl0951 (Putative membrane protein); cg1087 (Putative membrane protein); Cgl2502 (Conserved hypothetical protein); Cgl2503 (Conserved hypothetical protein); Cgl2504 (Transposase); Cgl2505 (Putative membrane protein); Cgl2506 (Transposase); Cgl2507 (Conserved hypothetical protein); Cgl2510 (Putative secreted protein)
Mixed, incl. DDE domain: Cgl2502 (Conserved hypothetical protein); Cgl2503 (Conserved hypothetical protein); Cgl2504 (Transposase); Cgl2505 (Putative membrane protein); Cgl2506 (Transposase)
Mostly uncharacterized, incl. TRAP transporter large membrane protein DctM, and Beta-lactamase: Cgl1735 (Hypothetical protein); Cgl2259 (Putative penicillin binding protein); Cgl2260 (Hypothetical protein predicted by Glimmer/Critica); Cgl2261 (Hypothetical protein predicted by Glimmer/Critica); cg2481 (Conserved hypothetical protein); Cgl2262 (Hypothetical protein predicted by Glimmer/Critica); Cgl2317 (Putative secreted or membrane protein); Cgl2318 (Putative membrane protein); cg2548 (Putative secreted protein); dctM (PUTATIVE C4-DICARBOXYLATE TRANSPORT SYSTEM (PERMEASE LARGE PROTEIN)); dctX (PUTATIVE C4-DICARBOXYLATE TRANSPORT SYSTEM (PERMEASE SMALL PROTEIN)); dctP (PUTATIVE C4-DICARBOXYLATE-BINDING PROTEIN); Cgl2419 (Transposase-fragment); Cgl2420 (Transposase); int3 (Putative polyprenol phosphate mannosyl transferase (N-terminal truncat); cg2711 (Putative secreted protein); Cgl2481 (Putative secreted protein); uxaC (PUTATIVE GLUCURONATE ISOMERASE)
Mixed, incl. TRAP transporter large membrane protein DctM, and Beta-lactamase: Cgl2259 (Putative penicillin binding protein); Cgl2260 (Hypothetical protein predicted by Glimmer/Critica); Cgl2261 (Hypothetical protein predicted by Glimmer/Critica); cg2481 (Conserved hypothetical protein); Cgl2262 (Hypothetical protein predicted by Glimmer/Critica); Cgl2317 (Putative secreted or membrane protein); Cgl2318 (Putative membrane protein); cg2548 (Putative secreted protein); dctM (PUTATIVE C4-DICARBOXYLATE TRANSPORT SYSTEM (PERMEASE LARGE PROTEIN)); dctX (PUTATIVE C4-DICARBOXYLATE TRANSPORT SYSTEM (PERMEASE SMALL PROTEIN)); dctP (PUTATIVE C4-DICARBOXYLATE-BINDING PROTEIN); uxaC (PUTATIVE GLUCURONATE ISOMERASE)
Mixed, incl. Glucuronate isomerase activity, and TRAP transporter large membrane protein DctM: Cgl2260 (Hypothetical protein predicted by Glimmer/Critica); dctM (PUTATIVE C4-DICARBOXYLATE TRANSPORT SYSTEM (PERMEASE LARGE PROTEIN)); dctX (PUTATIVE C4-DICARBOXYLATE TRANSPORT SYSTEM (PERMEASE SMALL PROTEIN)); dctP (PUTATIVE C4-DICARBOXYLATE-BINDING PROTEIN); uxaC (PUTATIVE GLUCURONATE ISOMERASE)
DNA replication, and DNA negative supercoiling activity: dnaA (CHROMOSOMAL REPLICATION INITIATOR PROTEIN); dnaN (DNA POLYMERASE III, BETA SUBUNIT); recF (DNA REPAIR AND GENETIC RECOMBINATION PROTEIN); gyrB (DNA GYRASE SUBUNIT B); gyrA (DNA TOPOISOMERASE (ATP-HYDROLYSING)); dnaZX (DNA POLYMERASE III GAMMA AND TAU SUBUNITS); Cgl0247 (DNA polymerase III epsilon subunit or related 3'-5' exonuclease); dnaX (PUTATIVE DNA POLYMERASE III, DELTA' SUBUNIT); Cgl1243 (Putative DNA polymerase III alpha subunit, the Gram-positive type); polA (DNA POLYMERASE I); Cgl2116 (DNA polymerase III epsilon subunit or related 3'-5' exonuclease); dnaE1 (PUTATIVE DNA POLYMERASE III, ALPHA CHAIN); dnaG (DNA PRIMASE); Cgl2346 (Putative DNA polymerase III delta subunit); dnaB (PUTATIVE REPLICATIVE DNA HELICASE)
Mixed, incl. Sugar/inositol transporter: Cgl0181 (METABOLITE TRANSPORT PROTEIN); Cgl1817 (Conserved hypothetical protein); Cgl1818 (Hypothetical protein predicted by Glimmer); Cgl1819 (Hypothetical protein predicted by Glimmer/Critica); Cgl1821 (Hypothetical protein predicted by Glimmer)
DNA-templated DNA replication, and RecF/RecN/SMC, N-terminal: dnaA (CHROMOSOMAL REPLICATION INITIATOR PROTEIN); dnaN (DNA POLYMERASE III, BETA SUBUNIT); recF (DNA REPAIR AND GENETIC RECOMBINATION PROTEIN); gyrB (DNA GYRASE SUBUNIT B); gyrA (DNA TOPOISOMERASE (ATP-HYDROLYSING)); polA (DNA POLYMERASE I)
Mostly uncharacterized, incl. Adaptive Immune System, and Coiled coil: Cgl1697 (Hypothetical protein predicted by Glimmer/Critica); Cgl1698 (Hypothetical protein predicted by Glimmer/Critica); cg1914 (Hypothetical protein predicted by Glimmer); Cgl1700 (Hypothetical protein predicted by Glimmer/Critica); Cgl1701 (Hypothetical protein predicted by Glimmer/Critica); Cgl1702 (Hypothetical protein predicted by Glimmer/Critica); Cgl1704 (Putative membrane protein); Cgl1705 (Hypothetical protein predicted by Glimmer/Critica); Cgl1706 (Hypothetical protein predicted by Glimmer/Critica); Cgl1707 (Hypothetical protein predicted by Glimmer/Critica); Cgl1708 (Hypothetical protein predicted by Glimmer/Critica); cg1924 (Hypothetical protein predicted by Glimmer/Critica); Cgl1709 (Hypothetical protein predicted by Glimmer/Critica); Cgl1710 (Hypothetical protein predicted by Glimmer/Critica); Cgl1711 (Putative molecular chaperone); Cgl1712 (Hypothetical protein predicted by Glimmer/Critica); Cgl1747 (Hypothetical protein predicted by Glimmer/Critica); Cgl1748 (Hypothetical protein predicted by Glimmer/Critica); Cgl1749 (Hypothetical protein predicted by Glimmer/Critica); Cgl1750 (Hypothetical protein predicted by Glimmer/Critica); Cgl1751 (Hypothetical protein predicted by Glimmer); cg1972 (Putative translation elongation factor (GTPase))
Mostly uncharacterized, incl. Coiled coil: Cgl1704 (Putative membrane protein); Cgl1705 (Hypothetical protein predicted by Glimmer/Critica); Cgl1706 (Hypothetical protein predicted by Glimmer/Critica); Cgl1707 (Hypothetical protein predicted by Glimmer/Critica); Cgl1708 (Hypothetical protein predicted by Glimmer/Critica); cg1924 (Hypothetical protein predicted by Glimmer/Critica); Cgl1709 (Hypothetical protein predicted by Glimmer/Critica); Cgl1710 (Hypothetical protein predicted by Glimmer/Critica); Cgl1711 (Putative molecular chaperone); Cgl1712 (Hypothetical protein predicted by Glimmer/Critica); Cgl1747 (Hypothetical protein predicted by Glimmer/Critica); Cgl1748 (Hypothetical protein predicted by Glimmer/Critica); Cgl1749 (Hypothetical protein predicted by Glimmer/Critica); Cgl1750 (Hypothetical protein predicted by Glimmer/Critica); Cgl1751 (Hypothetical protein predicted by Glimmer); cg1972 (Putative translation elongation factor (GTPase))
Mixed, incl. Coiled coil: Cgl1747 (Hypothetical protein predicted by Glimmer/Critica); Cgl1749 (Hypothetical protein predicted by Glimmer/Critica); Cgl1750 (Hypothetical protein predicted by Glimmer/Critica); Cgl1751 (Hypothetical protein predicted by Glimmer); cg1972 (Putative translation elongation factor (GTPase))
Mostly uncharacterized, incl. Signal: Cgl1707 (Hypothetical protein predicted by Glimmer/Critica); Cgl1708 (Hypothetical protein predicted by Glimmer/Critica); cg1924 (Hypothetical protein predicted by Glimmer/Critica); Cgl1709 (Hypothetical protein predicted by Glimmer/Critica); Cgl1710 (Hypothetical protein predicted by Glimmer/Critica); Cgl1711 (Putative molecular chaperone); Cgl1712 (Hypothetical protein predicted by Glimmer/Critica)
Mixed, incl. Adaptive Immune System: Cgl1697 (Hypothetical protein predicted by Glimmer/Critica); Cgl1698 (Hypothetical protein predicted by Glimmer/Critica); cg1914 (Hypothetical protein predicted by Glimmer); Cgl1700 (Hypothetical protein predicted by Glimmer/Critica); Cgl1701 (Hypothetical protein predicted by Glimmer/Critica)
Uncharacterized: Cgl0961 (Hypothetical protein predicted by Glimmer/Critica); Cgl1686 (Hypothetical protein predicted by Glimmer/Critica); cg1902 (Putative secreted protein); Cgl2418 (Conserved hypothetical protein-fragment); Cgl2428 (Hypothetical protein predicted by Glimmer/Critica); Cgl2429 (Hypothetical protein predicted by Glimmer/Critica); Cgl2430 (Hypothetical protein predicted by Glimmer)
Transmembrane: Cgl1832 (Putative membrane protein); Cgl1833 (Putative membrane protein); Cgl1834 (Putative membrane protein); Cgl1835 (Putative membrane protein); Cgl2809 (Putative membrane protein); Cgl2810 (SLIGHTLY SIMILAR TO AQUAPORIN)
DNA polymerase activity: dnaZX (DNA POLYMERASE III GAMMA AND TAU SUBUNITS); dnaX (PUTATIVE DNA POLYMERASE III, DELTA' SUBUNIT); Cgl2116 (DNA polymerase III epsilon subunit or related 3'-5' exonuclease); dnaE1 (PUTATIVE DNA POLYMERASE III, ALPHA CHAIN); Cgl2346 (Putative DNA polymerase III delta subunit)
Mixed, incl. AAA domain, and SNF2, N-terminal: Cgl1161 (Putative membrane protein); Cgl1162 (PUTATIVE secreted LIPOPROTEIN); Cgl1164 (Superfamily II DNA/RNA helicases, SNF2 family); Cgl1165 (Putative 2-oxo acid dehydrogenase); Cgl1166 (DNA repair exonuclease); Cgl1167 (ATPase involved in DNA repair)
Mixed, incl. Cell pole, and RNA 5-end processing: Cgl3093 (Conserved hypothetical protein); parB (Predicted transcriptional regulator involved in chromosome patitioning); parA1 (ATPases involved in chromosome partitioning); gidB (GLUCOSE-INHIBITED DIVISION PROTEIN, GIDB(S-ADENOSYLMETHIONINE-DEPENDEN); cg3430 (Conserved hypothetical protein); rnpA (RNase P protein component)
Mixed, incl. HAD-hyrolase-like, and IclR helix-turn-helix domain: Cgl0025 (Putative transcriptional regulator); Cgl1325 (Predicted kinase related to dihydroxyacetone kinase); Cgl1326 (RecG-like helicase); Cgl1328 (N6-adenine-specific methylase); nagD (PUTATIVE PHOSPHATASE IN N-ACETYLGLUCOSAMINE METABOLISM)
Nucleoside monophosphate metabolic process, and Riboflavin metabolic process: purU (PROBABLE FORMYLTETRAHYDROFOLATE DEFORMYLASE PROTEIN); adk (ADENYLATE KINASE); guaB2 (INOSITOL-MONOPHOSPHATE DEHYDROGENASE); guaB3 (IMP dehydrogenase / GMP reductase C terminus); guaA (PUTATIVE GMP SYNTHASE); folD (METHYLENETETRAHYDROFOLATE DEHYDROGENASE); purK (PHOSPHORIBOSYLAMINOIMIDAZOLE CARBOXYLASE ATPASE SUBUNIT); purE (PHOSPHORIBOSYLAMINOIMIDAZOLE CARBOXYLASE CATALYTIC); Cgl0721 (Putative dihydrofolate reductase); tmk (THYMIDYLATE KINASE, PUTATIVE); folA (DIHYDROFOLATE REDUCTASE); thyA (PROBABLE THYMIDYLATE SYNTHASE); purN (5'-PHOSPHORIBOSYLGLYCINAMIDE FORMYLTRANSFERASE); purH (5'-PHOSPHORIBOSYL-5-AMINOIMIDAZOLE-4- CARBOXYLASE); Cgl0979 (Hypothetical protein predicted by Glimmer/Critica); Cgl0980 (Pyrimidine reductase, riboflavin biosynthesis); Cgl0981 (Putative stress-responsive transcriptional regulator); pyrD (DIHYDROOROTATE DEHYDROGENASE); Cgl1542 (Glutamine amidotransferase domain); whiA (Putative transcriptional regulator-WhiA homolog); Cgl1590 (Conserved hypothetical protein); Cgl1591 (Uncharacterised P-loop ATPase protein); ribX (Putative membrane protein-C. ammoniagenes RibX homolog); ribH (RIBOFLAVIN SYNTHASE, BETA CHAIN); ribA (PUTATIVE GTP CYCLOHYDROLASE II/3,4-DIHYDROXY-2-BUTANONE-4-PHOSPHATESYN); ribC (PUTATIVE RIBOFLAVIN SYNTHASE); ribG (PUTATIVE BIFUNCTIONAL RIBOFLAVIN-SPECIFIC DEAMINASE/REDUCTASE); fmu (PUTATIVE 16S RRNA M(5)C 967 METHYLTRANSFERASE); fmt (METHIONYL-TRNA FORMYLTRANSFERASE); def2 (POLYPEPTIDE DEFORMYLASE); gmk (PROBABLE GUANYLATE KINASE PROTEIN); pyrF (Orotidine-5'-phosphate decarboxylase); carB (PUTATIVE CARBAMOYL-PHOSPHATE SYNTHASE SUBUNIT); carA (CARBAMOYL PHOSPHATE SYNTHASE SMALL SUBUNIT); pyrC (PUTATIVE DIHYDROOROTASE); pyrB (ASPARTATE CARBAMOYLTRANSFERASE CATALYTIC CHAIN); pyrR (Pyrimidine operon attenuation protein/uracil phosphoribosyltransferase); apt (ADENINE PHOSPHORIBOSYLTRANSFERASE); dut (PROBABLE DEOXYURIDINE 5'-TRIPHOSPHATE NUCLEOTIDOHY); thyX (Similar to thymidylate synthase complementing protein); Cgl2358 (Xanthine/uracil permease); ndk (NUCLEOSIDE DIPHOSPHATE KINASE); purM (PHOSPHORIBOSYL AMINOIMIDAZOLE SYNTHETASE); purF (AMIDOPHOSPHORIBOSYLTRANSFERASE); purL (PHOSPHORIBOSYLFORMYLGLYCINAMIDINE SYNTHASE); purQ (PHOSPHORIBOSYLFORMYL GLYCINAMIDINE SYNTHASE); purS (PHOSPHORIBOSYLFORMYLGLYCINAMIDINE SYNTHASE COMPONENT); purC (PHOSPHORIBOSYLAMINOIMIDAZOLE-SUCCINOCARBOXAMIDE SYNTHASE); purB (ADENYLOSUCCINATE LYASE); purD (PHOSPHORIBOSYLAMINE-GLYCINE LIGASE); guaB1 (INOSITOL-MONOPHOSPHATE DEHYDROGENASE); hpt (HYPOXANTHINE PHOSPHORIBOSYLTRANSFERASE); purT (PHOSPHORIBOSYLGLYCINAMIDE FORMYLTRANSFERASE); purA (ADENYLOSUCCINATE SYNTHETASE); pyrE (OROTATE PHOSPHORIBOSYLTRANSFERASE); Cgl2792 (2-polyprenylphenol hydroxylase or related flavodoxin oxidoreductase); dcd (DEOXYCYTIDINE TRIPHOSPHATE DEAMINASE)
Nucleoside monophosphate metabolic process, and IMP dehydrogenase activity: purU (PROBABLE FORMYLTETRAHYDROFOLATE DEFORMYLASE PROTEIN); adk (ADENYLATE KINASE); guaB2 (INOSITOL-MONOPHOSPHATE DEHYDROGENASE); guaB3 (IMP dehydrogenase / GMP reductase C terminus); guaA (PUTATIVE GMP SYNTHASE); folD (METHYLENETETRAHYDROFOLATE DEHYDROGENASE); purK (PHOSPHORIBOSYLAMINOIMIDAZOLE CARBOXYLASE ATPASE SUBUNIT); purE (PHOSPHORIBOSYLAMINOIMIDAZOLE CARBOXYLASE CATALYTIC); Cgl0721 (Putative dihydrofolate reductase); tmk (THYMIDYLATE KINASE, PUTATIVE); folA (DIHYDROFOLATE REDUCTASE); thyA (PROBABLE THYMIDYLATE SYNTHASE); purN (5'-PHOSPHORIBOSYLGLYCINAMIDE FORMYLTRANSFERASE); purH (5'-PHOSPHORIBOSYL-5-AMINOIMIDAZOLE-4- CARBOXYLASE); pyrD (DIHYDROOROTATE DEHYDROGENASE); Cgl1542 (Glutamine amidotransferase domain); gmk (PROBABLE GUANYLATE KINASE PROTEIN); pyrF (Orotidine-5'-phosphate decarboxylase); carB (PUTATIVE CARBAMOYL-PHOSPHATE SYNTHASE SUBUNIT); carA (CARBAMOYL PHOSPHATE SYNTHASE SMALL SUBUNIT); pyrC (PUTATIVE DIHYDROOROTASE); pyrB (ASPARTATE CARBAMOYLTRANSFERASE CATALYTIC CHAIN); pyrR (Pyrimidine operon attenuation protein/uracil phosphoribosyltransferase); apt (ADENINE PHOSPHORIBOSYLTRANSFERASE); dut (PROBABLE DEOXYURIDINE 5'-TRIPHOSPHATE NUCLEOTIDOHY); thyX (Similar to thymidylate synthase complementing protein); Cgl2358 (Xanthine/uracil permease); ndk (NUCLEOSIDE DIPHOSPHATE KINASE); purM (PHOSPHORIBOSYL AMINOIMIDAZOLE SYNTHETASE); purF (AMIDOPHOSPHORIBOSYLTRANSFERASE); purL (PHOSPHORIBOSYLFORMYLGLYCINAMIDINE SYNTHASE); purQ (PHOSPHORIBOSYLFORMYL GLYCINAMIDINE SYNTHASE); purS (PHOSPHORIBOSYLFORMYLGLYCINAMIDINE SYNTHASE COMPONENT); purC (PHOSPHORIBOSYLAMINOIMIDAZOLE-SUCCINOCARBOXAMIDE SYNTHASE); purB (ADENYLOSUCCINATE LYASE); purD (PHOSPHORIBOSYLAMINE-GLYCINE LIGASE); guaB1 (INOSITOL-MONOPHOSPHATE DEHYDROGENASE); hpt (HYPOXANTHINE PHOSPHORIBOSYLTRANSFERASE); purT (PHOSPHORIBOSYLGLYCINAMIDE FORMYLTRANSFERASE); purA (ADENYLOSUCCINATE SYNTHETASE); pyrE (OROTATE PHOSPHORIBOSYLTRANSFERASE); Cgl2792 (2-polyprenylphenol hydroxylase or related flavodoxin oxidoreductase); dcd (DEOXYCYTIDINE TRIPHOSPHATE DEAMINASE)
Ribonucleoside monophosphate metabolic process: adk (ADENYLATE KINASE); guaB2 (INOSITOL-MONOPHOSPHATE DEHYDROGENASE); guaB3 (IMP dehydrogenase / GMP reductase C terminus); guaA (PUTATIVE GMP SYNTHASE); purK (PHOSPHORIBOSYLAMINOIMIDAZOLE CARBOXYLASE ATPASE SUBUNIT); purE (PHOSPHORIBOSYLAMINOIMIDAZOLE CARBOXYLASE CATALYTIC); purN (5'-PHOSPHORIBOSYLGLYCINAMIDE FORMYLTRANSFERASE); purH (5'-PHOSPHORIBOSYL-5-AMINOIMIDAZOLE-4- CARBOXYLASE); pyrD (DIHYDROOROTATE DEHYDROGENASE); Cgl1542 (Glutamine amidotransferase domain); gmk (PROBABLE GUANYLATE KINASE PROTEIN); pyrF (Orotidine-5'-phosphate decarboxylase); carB (PUTATIVE CARBAMOYL-PHOSPHATE SYNTHASE SUBUNIT); carA (CARBAMOYL PHOSPHATE SYNTHASE SMALL SUBUNIT); pyrC (PUTATIVE DIHYDROOROTASE); pyrB (ASPARTATE CARBAMOYLTRANSFERASE CATALYTIC CHAIN); pyrR (Pyrimidine operon attenuation protein/uracil phosphoribosyltransferase); apt (ADENINE PHOSPHORIBOSYLTRANSFERASE); Cgl2358 (Xanthine/uracil permease); purM (PHOSPHORIBOSYL AMINOIMIDAZOLE SYNTHETASE); purF (AMIDOPHOSPHORIBOSYLTRANSFERASE); purL (PHOSPHORIBOSYLFORMYLGLYCINAMIDINE SYNTHASE); purQ (PHOSPHORIBOSYLFORMYL GLYCINAMIDINE SYNTHASE); purS (PHOSPHORIBOSYLFORMYLGLYCINAMIDINE SYNTHASE COMPONENT); purC (PHOSPHORIBOSYLAMINOIMIDAZOLE-SUCCINOCARBOXAMIDE SYNTHASE); purB (ADENYLOSUCCINATE LYASE); purD (PHOSPHORIBOSYLAMINE-GLYCINE LIGASE); guaB1 (INOSITOL-MONOPHOSPHATE DEHYDROGENASE); hpt (HYPOXANTHINE PHOSPHORIBOSYLTRANSFERASE); purT (PHOSPHORIBOSYLGLYCINAMIDE FORMYLTRANSFERASE); purA (ADENYLOSUCCINATE SYNTHETASE); pyrE (OROTATE PHOSPHORIBOSYLTRANSFERASE); Cgl2792 (2-polyprenylphenol hydroxylase or related flavodoxin oxidoreductase)
Purine nucleoside monophosphate metabolic process: adk (ADENYLATE KINASE); guaB2 (INOSITOL-MONOPHOSPHATE DEHYDROGENASE); guaB3 (IMP dehydrogenase / GMP reductase C terminus); guaA (PUTATIVE GMP SYNTHASE); purK (PHOSPHORIBOSYLAMINOIMIDAZOLE CARBOXYLASE ATPASE SUBUNIT); purE (PHOSPHORIBOSYLAMINOIMIDAZOLE CARBOXYLASE CATALYTIC); purN (5'-PHOSPHORIBOSYLGLYCINAMIDE FORMYLTRANSFERASE); purH (5'-PHOSPHORIBOSYL-5-AMINOIMIDAZOLE-4- CARBOXYLASE); Cgl1542 (Glutamine amidotransferase domain); gmk (PROBABLE GUANYLATE KINASE PROTEIN); apt (ADENINE PHOSPHORIBOSYLTRANSFERASE); purM (PHOSPHORIBOSYL AMINOIMIDAZOLE SYNTHETASE); purF (AMIDOPHOSPHORIBOSYLTRANSFERASE); purL (PHOSPHORIBOSYLFORMYLGLYCINAMIDINE SYNTHASE); purQ (PHOSPHORIBOSYLFORMYL GLYCINAMIDINE SYNTHASE); purS (PHOSPHORIBOSYLFORMYLGLYCINAMIDINE SYNTHASE COMPONENT); purC (PHOSPHORIBOSYLAMINOIMIDAZOLE-SUCCINOCARBOXAMIDE SYNTHASE); purB (ADENYLOSUCCINATE LYASE); purD (PHOSPHORIBOSYLAMINE-GLYCINE LIGASE); guaB1 (INOSITOL-MONOPHOSPHATE DEHYDROGENASE); hpt (HYPOXANTHINE PHOSPHORIBOSYLTRANSFERASE); purT (PHOSPHORIBOSYLGLYCINAMIDE FORMYLTRANSFERASE); purA (ADENYLOSUCCINATE SYNTHETASE)
De novo IMP biosynthetic process: purK (PHOSPHORIBOSYLAMINOIMIDAZOLE CARBOXYLASE ATPASE SUBUNIT); purE (PHOSPHORIBOSYLAMINOIMIDAZOLE CARBOXYLASE CATALYTIC); purN (5'-PHOSPHORIBOSYLGLYCINAMIDE FORMYLTRANSFERASE); purH (5'-PHOSPHORIBOSYL-5-AMINOIMIDAZOLE-4- CARBOXYLASE); purM (PHOSPHORIBOSYL AMINOIMIDAZOLE SYNTHETASE); purF (AMIDOPHOSPHORIBOSYLTRANSFERASE); purL (PHOSPHORIBOSYLFORMYLGLYCINAMIDINE SYNTHASE); purQ (PHOSPHORIBOSYLFORMYL GLYCINAMIDINE SYNTHASE); purS (PHOSPHORIBOSYLFORMYLGLYCINAMIDINE SYNTHASE COMPONENT); purC (PHOSPHORIBOSYLAMINOIMIDAZOLE-SUCCINOCARBOXAMIDE SYNTHASE); purD (PHOSPHORIBOSYLAMINE-GLYCINE LIGASE); purT (PHOSPHORIBOSYLGLYCINAMIDE FORMYLTRANSFERASE)
De novo IMP biosynthetic process: purN (5'-PHOSPHORIBOSYLGLYCINAMIDE FORMYLTRANSFERASE); purH (5'-PHOSPHORIBOSYL-5-AMINOIMIDAZOLE-4- CARBOXYLASE); purM (PHOSPHORIBOSYL AMINOIMIDAZOLE SYNTHETASE); purF (AMIDOPHOSPHORIBOSYLTRANSFERASE); purD (PHOSPHORIBOSYLAMINE-GLYCINE LIGASE)
GMP metabolic process, and AMP metabolic process: adk (ADENYLATE KINASE); guaB2 (INOSITOL-MONOPHOSPHATE DEHYDROGENASE); guaB3 (IMP dehydrogenase / GMP reductase C terminus); guaA (PUTATIVE GMP SYNTHASE); Cgl1542 (Glutamine amidotransferase domain); gmk (PROBABLE GUANYLATE KINASE PROTEIN); apt (ADENINE PHOSPHORIBOSYLTRANSFERASE); purB (ADENYLOSUCCINATE LYASE); guaB1 (INOSITOL-MONOPHOSPHATE DEHYDROGENASE); hpt (HYPOXANTHINE PHOSPHORIBOSYLTRANSFERASE); purA (ADENYLOSUCCINATE SYNTHETASE)
GMP biosynthetic process, and IMP dehydrogenase activity: guaB2 (INOSITOL-MONOPHOSPHATE DEHYDROGENASE); guaB3 (IMP dehydrogenase / GMP reductase C terminus); guaA (PUTATIVE GMP SYNTHASE); Cgl1542 (Glutamine amidotransferase domain); guaB1 (INOSITOL-MONOPHOSPHATE DEHYDROGENASE); hpt (HYPOXANTHINE PHOSPHORIBOSYLTRANSFERASE)
De novo UMP biosynthetic process, and Xanthine/uracil permease: pyrD (DIHYDROOROTATE DEHYDROGENASE); pyrF (Orotidine-5'-phosphate decarboxylase); carB (PUTATIVE CARBAMOYL-PHOSPHATE SYNTHASE SUBUNIT); carA (CARBAMOYL PHOSPHATE SYNTHASE SMALL SUBUNIT); pyrC (PUTATIVE DIHYDROOROTASE); pyrB (ASPARTATE CARBAMOYLTRANSFERASE CATALYTIC CHAIN); pyrR (Pyrimidine operon attenuation protein/uracil phosphoribosyltransferase); Cgl2358 (Xanthine/uracil permease); pyrE (OROTATE PHOSPHORIBOSYLTRANSFERASE); Cgl2792 (2-polyprenylphenol hydroxylase or related flavodoxin oxidoreductase)
De novo UMP biosynthetic process: carB (PUTATIVE CARBAMOYL-PHOSPHATE SYNTHASE SUBUNIT); carA (CARBAMOYL PHOSPHATE SYNTHASE SMALL SUBUNIT); pyrC (PUTATIVE DIHYDROOROTASE); pyrB (ASPARTATE CARBAMOYLTRANSFERASE CATALYTIC CHAIN); pyrR (Pyrimidine operon attenuation protein/uracil phosphoribosyltransferase)
One carbon pool by folate: purU (PROBABLE FORMYLTETRAHYDROFOLATE DEFORMYLASE PROTEIN); folD (METHYLENETETRAHYDROFOLATE DEHYDROGENASE); Cgl0721 (Putative dihydrofolate reductase); folA (DIHYDROFOLATE REDUCTASE); thyA (PROBABLE THYMIDYLATE SYNTHASE); thyX (Similar to thymidylate synthase complementing protein)
Mixed, incl. Riboflavin metabolism, and NusB family: Cgl0979 (Hypothetical protein predicted by Glimmer/Critica); Cgl0980 (Pyrimidine reductase, riboflavin biosynthesis); Cgl0981 (Putative stress-responsive transcriptional regulator); whiA (Putative transcriptional regulator-WhiA homolog); Cgl1590 (Conserved hypothetical protein); Cgl1591 (Uncharacterised P-loop ATPase protein); ribX (Putative membrane protein-C. ammoniagenes RibX homolog); ribH (RIBOFLAVIN SYNTHASE, BETA CHAIN); ribA (PUTATIVE GTP CYCLOHYDROLASE II/3,4-DIHYDROXY-2-BUTANONE-4-PHOSPHATESYN); ribC (PUTATIVE RIBOFLAVIN SYNTHASE); ribG (PUTATIVE BIFUNCTIONAL RIBOFLAVIN-SPECIFIC DEAMINASE/REDUCTASE); fmu (PUTATIVE 16S RRNA M(5)C 967 METHYLTRANSFERASE); fmt (METHIONYL-TRNA FORMYLTRANSFERASE); def2 (POLYPEPTIDE DEFORMYLASE)
Riboflavin metabolism, and NusB family: ribH (RIBOFLAVIN SYNTHASE, BETA CHAIN); ribA (PUTATIVE GTP CYCLOHYDROLASE II/3,4-DIHYDROXY-2-BUTANONE-4-PHOSPHATESYN); ribC (PUTATIVE RIBOFLAVIN SYNTHASE); ribG (PUTATIVE BIFUNCTIONAL RIBOFLAVIN-SPECIFIC DEAMINASE/REDUCTASE); fmu (PUTATIVE 16S RRNA M(5)C 967 METHYLTRANSFERASE); fmt (METHIONYL-TRNA FORMYLTRANSFERASE); def2 (POLYPEPTIDE DEFORMYLASE)
Cellular modified amino acid biosynthetic process, and Coenzyme A metabolic process: panC (PANTOATE--BETA-ALANINE LIGASE PROTEIN); panB (3-METHYL-2-OXOBUTANOATE HYDROXYMETHYLTRANSFERASE); panD (ASPARTATE 1-DECARBOXYLASE); Cgl0645 (Cytidine and deoxycytidylate deaminase); coaA (PANTOTHENATE KINASE); folP2 (DIHYDROPTEROATE SYNTHASE); coaD (PHOSPHOPANTETHEINE ADENYLYLTRANSFERASE); coaE (Dephospho-CoA kinase); dfp (DNA/PANTOTHENATE METABOLISM FLAVOPROTEIN); folC (FOLYLPOLYGLUTAMATE SYNTHASE); panC2 (SIMILAR TO PANTOTHENATE SYNTHETASE); Cgl2690 (Putative membrane protein); Cgl2691 (Putative membrane protein); folK (7, 8-DIHYDRO-6-HYDROXYMETHYLPTERIN-PYROPHOSPHOKINASE); folX (DIHYDRONEOPTERIN ALDOLASE); folP1 (DIHYDROPTEROATE SYNTHASE); folE (GTP CYCLOHYDROLASE); ftsH (CELL-DIVISION PROTEIN (ATP-DEPENDENT ZN METALLOPEPTIDASE))
